Response to cold temperature

Organism: Cannabis sativa
Source: Plant Reactome R-CSC-8879007; GO: response to cold (GO:0009409)

Inferred computationally, by protein orthology, from the curated rice pathway; names of forms and residue numbers follow that pathway's proteins.

Parent pathway: Responses to stimuli: abiotic stimuli and stresses

Steps (the source gives no order; links and order are inferred where one step's product is used by another):

1. expression of ICE1 homolog
Outputs: evm.TU.10.1807
Compartment: nucleoplasm
Next: step 3, step 2

2. expression of MYB15 homolog
Outputs: evm.TU.06.676
Compartment: nucleoplasm
Inhibitors (-): evm.TU.10.1807
Next: step 3

3. expression of CBF1 homolog
Outputs: CBF1 homolog
Compartment: nucleoplasm
Activated by: evm.TU.10.1807
Inhibitors (-): evm.TU.06.676
Where:
  CBF1 homolog = any of Homologues of CBF1 homolog, Homologues of DREB1C, Homologues of DREB1G
  Homologues of CBF1 homolog = any of CBF1 homolog (evm.TU.05.563), CBF1 homolog (LOC115717364)
  Homologues of DREB1C = any of evm.TU.05.563, LOC115717364
  Homologues of DREB1G = any of DREB1G (LOC115717364), DREB1G (evm.TU.05.563)
Next: step 6, step 4

4. expression of RAP2-1 homolog
Outputs: evm.TU.01.1811
Compartment: nucleoplasm
Activated by: CBF1 homolog

5. expression of LOS2 homolog
Outputs: Homologues of LOS2 homolog
Compartment: nucleoplasm
Where:
  Homologues of LOS2 homolog = any of LOS2 homolog (novel_gene_109_5bd9a17a), LOS2 homolog (evm.TU.02.247)
Next: step 6

6. expression of ZAT10 homolog
Outputs: evm.TU.01.372
Compartment: nucleoplasm
Inhibitors (-): CBF1 homolog | Homologues of LOS2 homolog

7. expression of CTB1
Outputs: evm.TU.05.157
Compartment: nucleoplasm

Members (9): LOC115717364, evm.TU.01.1811, evm.TU.01.372, evm.TU.02.247, evm.TU.05.157, evm.TU.05.563, evm.TU.06.676, evm.TU.10.1807, novel_gene_109_5bd9a17a